XMP biosynthesis via de novo pathway in Stutzerimonas nosocomialis

Class: Purine metabolism. Proteins placed by automatic annotation (unreviewed entries).

Sub-pathway: XMP from IMP
Step 1 of 1: IMP dehydrogenase (EC 1.1.1.205). Genes: guaB (DN820_08770, A0A5R9QXU8)
  IMP + NAD(+) + H2O = XMP + NADH + H(+) [RHEA:11708]
